# ZNF302
Organism: Homo sapiens
Evidence: text mining, prediction, high-throughput screens or automatic expansion of pathway diagrams; not curated as such by hand
Identifier: Q9NR11
Protein name: Zinc finger protein 302

Text-mined or predicted regulation:
1. Transcription factors without a cited paper, each regulates transcription of ZNF302: CEBPA, CTCF, EGR1, ESR1, ETS1, FOS, FOXA1, GATA2, HNF4A, SPI1, TFAP2C [PAZAR, DoRothEA confidence D]; ELF1, SETDB1, ZNF263 [ENCODE-proximal]